Organism: Panicum hallii
Source: MapMan bin assignment (PLAZA 5.0)

Genes assigned to this bin (4):
Pahal.1G370600, Pahal.7G061400, Pahal.9G233800, Pahal.4G080500

MapMan bin: RNA biosynthesis > transcriptional regulation > transcription factor (ARID)
Identifier: 15.5.25
Parent bin: RNA biosynthesis > transcriptional regulation
